NAD(+) biosynthesis in Pilimelia anulata

Class: Cofactor biosynthesis. Proteins placed by automatic annotation (unreviewed entries).

Sub-pathway: iminoaspartate from L-aspartate (oxidase route)
Step 1 of 1: L-aspartate oxidase (EC 1.4.3.16); nicotinate-nucleotide diphosphorylase (carboxylating) (EC 2.4.2.19). Genes: GCM10010123_29400 (A0A8J3BCR3)
  L-aspartate + O2 = iminosuccinate + H2O2 [RHEA:25876]
  nicotinate beta-D-ribonucleotide + CO2 + diphosphate = quinolinate + 5-phospho-alpha-D-ribose 1-diphosphate + 2 H(+) [RHEA:12733]

Sub-pathway: nicotinate D-ribonucleotide from nicotinate
Step 1 of 1: nicotinate phosphoribosyltransferase (EC 6.3.4.21). Genes: pncB (GCM10010123_39920, A0A8J3FDW5)
  5-phospho-alpha-D-ribose 1-diphosphate + nicotinate + ATP + H2O = nicotinate beta-D-ribonucleotide + ADP + phosphate + diphosphate [RHEA:36163]

Sub-pathway: deamido-NAD(+) from nicotinate D-ribonucleotide
Step 1 of 1: nicotinate-nucleotide adenylyltransferase (EC 2.7.7.18). Genes: nadD (GCM10010123_00240, A0A8J3AYW3)
  nicotinate beta-D-ribonucleotide + ATP + H(+) = deamido-NAD(+) + diphosphate [RHEA:22860]

Sub-pathway: NAD(+) from deamido-NAD(+) (L-Gln route)
Step 1 of 1: NAD(+) synthase (glutamine-hydrolyzing) (EC 6.3.5.1). Genes: nadE (GCM10010123_12740, A0A8J3B0T8)
  deamido-NAD(+) + L-glutamine + ATP + H2O = L-glutamate + AMP + diphosphate + NAD(+) + H(+) [RHEA:24384]

Sub-pathway: quinolinate from L-kynurenine
Step 1 of 3: kynurenine 3-monooxygenase (EC 1.14.13.9). Genes: kmo (GCM10010123_35570, A0A8J3FBP5)
  L-kynurenine + NADPH + O2 + H(+) = 3-hydroxy-L-kynurenine + NADP(+) + H2O [RHEA:20545]
Step 2 of 3: kynureninase (EC 3.7.1.3). Genes: kynU (GCM10010123_35560, A0A8J3BDG5)
  L-kynurenine + H2O = anthranilate + L-alanine + H(+) [RHEA:16813]
  3-hydroxy-L-kynurenine + H2O = 3-hydroxyanthranilate + L-alanine + H(+) [RHEA:25143]
Step 3 of 3: 3-hydroxyanthranilate 3,4-dioxygenase (EC 1.13.11.6). Genes: nbaC (GCM10010123_35640, A0A8J3BEE6)
  3-hydroxyanthranilate + O2 = (2Z,4Z)-2-amino-3-carboxymuconate 6-semialdehyde [RHEA:17953]

Sub-pathway: quinolinate from iminoaspartate
Step 1 of 1: quinolinate synthase (EC 2.5.1.72). Genes: nadA (GCM10010123_13150, A0A8J3B4K1)
  iminosuccinate + dihydroxyacetone phosphate = quinolinate + phosphate + 2 H2O + H(+) [RHEA:25888]
